# Tropane, piperidine and pyridine alkaloid biosynthesis - Cetorhinus maximus (basking shark)
KEGG pathway cmam00960
Organism: Cetorhinus maximus (basking shark)
Genes are placed on KEGG's reference pathway by orthology. The organism may not use every step.
Only part of this genome's gene assignments is listed here.
Class: Metabolism > Biosynthesis of other secondary metabolites

Reactions:
- L-Phenylalanine <=> Phenylpyruvate. L-Phenylalanine + 2-Oxoglutarate <=> Phenylpyruvate + L-Glutamate (R00694, EC 2.6.1.1). Catalysed by aspartate aminotransferase, mitochondrial: LOC144673294 (144673294).
